# Protein modification > phosphorylation > protein kinase (VPS15)

Organism: Lotus japonicus
Source: MapMan bin assignment (MapMan store resource 543)

Genes assigned to this bin (1):
- lotjagi2g1v0226200

Identifier: 18.4.18
Parent bin: Protein modification > phosphorylation
